EMBL GEMs Helicobacter pametensis ATCC 51478: Transport, extracellular
Organism: Helicobacter pametensis ATCC 51478
29 reactions and 18 genes.
The model file names no subsystems; reactions are grouped by the subsystem or pathway that their identifiers have in BiGG, VMH, KEGG or MetaCyc, so a group may be only a fragment of its pathway.

1. Acetaldehyde reversible transport (ACALDt)
   Acetaldehyde [extracellular space] ⇌ Acetaldehyde [cytosol]
   Genes: none (spontaneous)

2. Adenine transport in via proton symport (ADEt2)
   Adenine [extracellular space] + H+ [extracellular space] → Adenine [cytosol] + H+ [cytosol]
   Genes: WP_051420562.1

3. L alanine reversible transport via proton symport (ALAt2r)
   L-Alanine [extracellular space] + H+ [extracellular space] ⇌ L-Alanine [cytosol] + H+ [cytosol]
   Genes: WP_034583649.1

4. L-asparate transport via proton symport (3 H) (ASPt2_3)
   L-Aspartate [extracellular space] + 3 H+ [extracellular space] → L-Aspartate [cytosol] + 3 H+ [cytosol]
   Genes: WP_027326811.1

5. Benzoate transport (diffusion) (BZt)
   Benzoate [extracellular space] ⇌ Benzoate [cytosol]
   Genes: none (spontaneous)

6. CO2 transporter via diffusion (CO2t)
   CO2 [extracellular space] ⇌ CO2 [cytosol]
   Genes: none (spontaneous)

7. D lactate transport via proton symport (D_LACt2)
   H+ [extracellular space] + D-Lactate [extracellular space] ⇌ H+ [cytosol] + D-Lactate [cytosol]
   Genes: WP_027327213.1

8. Fumarate transport via proton symport (3 H) (FUMt2_3)
   Fumarate [extracellular space] + 3 H+ [extracellular space] → Fumarate [cytosol] + 3 H+ [cytosol]
   Genes: WP_027326811.1

9. Glyceraldehyde facilitated diffusion (GLYALDt)
   D-Glyceraldehyde [extracellular space] ⇌ D-Glyceraldehyde [cytosol]

10. Glycolate transport via proton symport, reversible (GLYCLTt2r)
   Glycolate [extracellular space] + H+ [extracellular space] ⇌ Glycolate [cytosol] + H+ [cytosol]

11. Guanine reversible transport via proton symport (GUAt2r)
   Guanine [extracellular space] + H+ [extracellular space] → Guanine [cytosol] + H+ [cytosol]
   Genes: WP_027327502.1 or WP_051420562.1

12. H2O transport via diffusion (H2Ot)
   H2O [extracellular space] ⇌ H2O [cytosol]
   Genes: none (spontaneous)

13. H2St
   Hydrogen sulfide [extracellular space] ⇌ Hydrogen sulfide [cytosol]
   Genes: none (spontaneous)

14. Hypoxanthine reversible transport via proton symport (HXANt2r)
   H+ [extracellular space] + Hypoxanthine [extracellular space] → H+ [cytosol] + Hypoxanthine [cytosol]
   Genes: WP_027327502.1

15. Potassium reversible transport  via proton symport (Kt2r)
   H+ [extracellular space] + Potassium [extracellular space] → H+ [cytosol] + Potassium [cytosol]
   Genes: WP_027326779.1 or WP_027327555.1 or (WP_027326778.1 and WP_027326779.1)

16. Malate transport via proton symport (3 H) (MALt2_3)
   3 H+ [extracellular space] + L-Malate [extracellular space] → 3 H+ [cytosol] + L-Malate [cytosol]
   Genes: WP_027326811.1

17. Sodium proton antiporter  HNA is 11 (NAt3_1)
   Sodium [cytosol] + H+ [extracellular space] → H+ [cytosol] + Sodium [extracellular space]
   Genes: WP_027326915.1 or WP_027327090.1 or WP_034583932.1 or WP_051420572.1

18. Sodium proton antiporter (H:NA is 1.5) (NAt3_15)
   2 Sodium [cytosol] + 3 H+ [extracellular space] → 3 H+ [cytosol] + 2 Sodium [extracellular space]
   Genes: WP_084340116.1

19. Ammonia reversible transport (NH4t)
   Ammonium [extracellular space] ⇌ Ammonium [cytosol]
   Genes: none (spontaneous)

20. Nmntp (NMNTP)
   H+ [extracellular space] + NMN [extracellular space] → H+ [cytosol] + NMN [cytosol]
   Genes: WP_027326985.1

21. NO transport (diffusion) (NOt)
   Nitric oxide [extracellular space] ⇌ Nitric oxide [cytosol]

22. O2 transport  diffusion (O2t)
   O2 [extracellular space] ⇌ O2 [cytosol]
   Genes: none (spontaneous)

23. Phosphate reversible transport via symport (PIt2r)
   H+ [extracellular space] + Phosphate [extracellular space] ⇌ H+ [cytosol] + Phosphate [cytosol]
   Genes: WP_027327370.1

24. Pantothenate reversible transport via proton symport (PNTOt2)
   H+ [extracellular space] + (R)-Pantothenate [extracellular space] ⇌ H+ [cytosol] + (R)-Pantothenate [cytosol]

25. Na+/Proline-L symporter (PROt4)
   Sodium [extracellular space] + L-Proline [extracellular space] → Sodium [cytosol] + L-Proline [cytosol]
   Genes: WP_027327389.1

26. Spermidine transport out via proton antiport (SPMDt3)
   Spermidine [cytosol] + H+ [extracellular space] → H+ [cytosol] + Spermidine [extracellular space]
   Genes: WP_027327796.1

27. Succintate transport via proton symport (3 H) (SUCCt2_3)
   3 H+ [extracellular space] + Succinate [extracellular space] → 3 H+ [cytosol] + Succinate [cytosol]
   Genes: WP_027326811.1

28. Succinate transport via proton symport (SUCCt2r)
   H+ [extracellular space] + Succinate [extracellular space] ⇌ H+ [cytosol] + Succinate [cytosol]
   Genes: WP_027327065.1

29. Thiamine transport in via proton symport (THMt2)
   H+ [extracellular space] + Thiamin [extracellular space] → H+ [cytosol] + Thiamin [cytosol]

Genes: WP_051420562.1, WP_034583649.1, WP_027326811.1, WP_027327213.1, WP_027327502.1, WP_027326779.1, WP_027327555.1, WP_027326778.1, WP_027326915.1, WP_027327090.1, WP_034583932.1, WP_051420572.1, WP_084340116.1, WP_027326985.1, WP_027327370.1, WP_027327389.1, WP_027327796.1, WP_027327065.1